D-alanine biosynthesis in Thalassospira profundimaris

Class: Amino-acid biosynthesis. Proteins placed by automatic annotation (unreviewed entries).

Sub-pathway: D-alanine from L-alanine
Step 1 of 1: alanine racemase (EC 5.1.1.1). Genes: TH30_12585 (A0A367WVC3), TH25_04030 (A0A367XJ90)
  L-alanine = D-alanine [RHEA:20249]
